Pathway: Folate biosynthesis - Methanocaldococcus fervens
KEGG pathway mfe00790
Organism: Methanocaldococcus fervens (Prokaryotes > Archaea > Methanobacteriota > Methanocaldococcus)
Derived from the reference map by orthology, which does not show that the pathway is active here.
Class: Metabolism > Metabolism of cofactors and vitamins

Molybdenum cofactor biosynthesis, GTP => molybdenum cofactor (module M00880, complete in this genome):
1. GTP => (8S)-3',8-Cyclo-7,8-dihydroguanosine 5'-triphosphate. GTP + S-Adenosyl-L-methionine + Reduced acceptor <=> (8S)-3',8-Cyclo-7,8-dihydroguanosine 5'-triphosphate + 5'-Deoxyadenosine + L-Methionine + Acceptor (R09394, EC 4.1.99.22). Catalysed by GTP 3',8-cyclase: Mefer_0915.
2. (8S)-3',8-Cyclo-7,8-dihydroguanosine 5'-triphosphate => Precursor Z. (8S)-3',8-Cyclo-7,8-dihydroguanosine 5'-triphosphate + H2O <=> Precursor Z + Diphosphate (R11372, EC 4.6.1.17). Catalysed by cyclic pyranopterin monophosphate synthase: Mefer_1148.
3. Precursor Z => Molybdopterin. Precursor Z + 2 Thiocarboxy-[sulfur-carrier protein] <=> Molybdopterin + 2 Sulfur-carrier protein (R09395, EC 2.8.1.12). Catalysed by molybdopterin synthase catalytic subunit: Mefer_1075.
4. Molybdopterin => Adenylated molybdopterin. ATP + Molybdopterin <=> Diphosphate + Adenylated molybdopterin (R09726, EC 2.7.7.75). Catalysed by molybdopterin adenylyltransferase: Mefer_0189.
5. Adenylated molybdopterin => Molybdoenzyme molybdenum cofactor. Adenylated molybdopterin + Molybdate <=> Molybdoenzyme molybdenum cofactor + AMP + H2O (R09735, EC 2.10.1.1). Catalysed by molybdopterin molybdotransferase: Mefer_1404, Mefer_1467.

Further reactions:
* 7,8-Dihydroneopterin => 6-(Hydroxymethyl)-7,8-dihydropterin. 7,8-Dihydroneopterin <=> Glycolaldehyde + 6-(Hydroxymethyl)-7,8-dihydropterin (R03504, EC 4.1.2.25). Catalysed by dihydroneopterin aldolase: Mefer_1311.
* 6-(Hydroxymethyl)-7,8-dihydropterin => 6-Hydroxymethyl-7,8-dihydropterin diphosphate. ATP + 6-(Hydroxymethyl)-7,8-dihydropterin <=> AMP + 6-Hydroxymethyl-7,8-dihydropterin diphosphate (R03503, EC 2.7.6.3). Catalysed by 2-amino-4-hydroxy-6-hydroxymethyldihydropteridine diphosphokinase: Mefer_1326.
* 7,8-Dihydroneopterin 3'-triphosphate => 6-Carboxy-5,6,7,8-tetrahydropterin. 7,8-Dihydroneopterin 3'-triphosphate + H2O <=> 6-Carboxy-5,6,7,8-tetrahydropterin + Acetaldehyde + Triphosphate (R09959, EC 4.1.2.50). Catalysed by 6-pyruvoyltetrahydropterin/6-carboxytetrahydropterin synthase: Mefer_0047.
* 6-Carboxy-5,6,7,8-tetrahydropterin => 7-Carboxy-7-carbaguanine. 6-Carboxy-5,6,7,8-tetrahydropterin <=> 7-Carboxy-7-carbaguanine + Ammonia (R10002, EC 4.3.99.3). Catalysed by 7-carboxy-7-deazaguanine synthase: Mefer_0262.
* 7-Carboxy-7-carbaguanine => 7-Cyano-7-carbaguanine. 2 ATP + Ammonia + 7-Carboxy-7-carbaguanine <=> 2 AMP + 2 Diphosphate + 7-Cyano-7-carbaguanine (R09978, EC 6.3.4.20). Catalysed by 7-cyano-7-deazaguanine synthase: Mefer_0176.
* 7,8-Dihydroneopterin 3'-triphosphate => 6-Pyruvoyltetrahydropterin. 7,8-Dihydroneopterin 3'-triphosphate <=> 6-Pyruvoyltetrahydropterin + Triphosphate (R04286, EC 4.2.3.12). Catalysed by 6-pyruvoyltetrahydropterin/6-carboxytetrahydropterin synthase: Mefer_0047.
* GTP => 7,8-Dihydroneopterin 2',3'-cyclic phosphate. GTP + H2O <=> 7,8-Dihydroneopterin 2',3'-cyclic phosphate + Formate + Diphosphate (R10348, EC 3.5.4.39). Catalysed by GTP cyclohydrolase IV: Mefer_1030.
* 7,8-Dihydroneopterin 2',3'-cyclic phosphate => Dihydroneopterin phosphate. 7,8-Dihydroneopterin 2',3'-cyclic phosphate + H2O <=> Dihydroneopterin phosphate (R10344, EC 3.1.4.56). Catalysed by 7,8-dihydroneopterin 2',3'-cyclic phosphate phosphodiesterase: Mefer_0929.
* 7,8-Dihydroneopterin 2',3'-cyclic phosphate => 7,8-Dihydroneopterin 2'-phosphate. 7,8-Dihydroneopterin 2',3'-cyclic phosphate + H2O <=> 7,8-Dihydroneopterin 2'-phosphate (R10345, EC 3.1.4.56). Catalysed by 7,8-dihydroneopterin 2',3'-cyclic phosphate phosphodiesterase: Mefer_0929.
* 4-(beta-D-Ribofuranosyl)aniline 5'-phosphate + 6-Hydroxymethyl-7,8-dihydropterin diphosphate => N-[(7,8-Dihydropterin-6-yl)methyl]-4-(beta-D-ribofuranosyl)aniline 5'-phosphate. 6-Hydroxymethyl-7,8-dihydropterin diphosphate + 4-(beta-D-Ribofuranosyl)aniline 5'-phosphate <=> N-[(7,8-Dihydropterin-6-yl)methyl]-4-(beta-D-ribofuranosyl)aniline 5'-phosphate + Diphosphate (R10339, EC 2.5.1.105). Catalysed by 7,8-dihydropterin-6-yl-methyl-4-(beta-D-ribofuranosyl)aminobenzene 5'-phosphate synthase: Mefer_1190.
* Molybdoenzyme molybdenum cofactor => Guanylyl molybdenum cofactor. Molybdoenzyme molybdenum cofactor + GTP <=> Guanylyl molybdenum cofactor + Diphosphate (R11581, EC 2.7.7.77). Catalysed by molybdenum cofactor guanylyltransferase: Mefer_0960.
* 5,6,7,8-Tetrahydromethanopterin => Tetrahydrosarcinapterin. ATP + 5,6,7,8-Tetrahydromethanopterin + L-Glutamate <=> ADP + Orthophosphate + Tetrahydrosarcinapterin (R09594, EC 6.3.2.33). Catalysed by tetrahydromethanopterin:alpha-L-glutamate ligase: Mefer_0208.
* 7,8-Dihydromethanopterin => 5,6,7,8-Tetrahydromethanopterin. 5,6,7,8-Tetrahydromethanopterin + Acceptor <=> 7,8-Dihydromethanopterin + Reduced acceptor (R10802, EC 1.5.99.15). Catalysed by dihydromethanopterin reductase (acceptor): Mefer_0472.
* 5-Phospho-alpha-D-ribose 1-diphosphate + 4-Hydroxybenzoate => 4-(beta-D-Ribofuranosyl)phenol 5'-phosphate. 5-Phospho-alpha-D-ribose 1-diphosphate + 4-Hydroxybenzoate <=> 4-(beta-D-Ribofuranosyl)phenol 5'-phosphate + CO2 + Diphosphate (R11102, EC 2.4.2.54). Catalysed by beta-ribofuranosylaminobenzene 5'-phosphate synthase: Mefer_1394.

Modules complete in this genome:
* Molybdenum cofactor biosynthesis, GTP => molybdenum cofactor (M00880)
